MapMan bin: Photosynthesis > photophosphorylation > chlororespiration > NADH dehydrogenase-like (NDH) complex > assembly and maintenance > assembly factor (CRR41)
Species: Citrus clementina
Database: MapMan bin assignment (PLAZA 5.0)
Identifier: 1.1.8.1.6.8
Parent bin: Photosynthesis > photophosphorylation > chlororespiration > NADH dehydrogenase-like (NDH) complex > assembly and maintenance

Genes assigned to this bin (1):
- LOC18054564 (uncharacterized LOC18054564)
